EMBL GEMs Magnetococcus marinus MC 1: Fructose and mannose metabolism
Organism: Magnetococcus marinus MC 1
3 reactions and 5 genes.
The model file names no subsystems; reactions are grouped by the subsystem or pathway that their identifiers have in BiGG, VMH, KEGG or MetaCyc, so a group may be only a fragment of its pathway.

1. D Fructose 1 phosphate D glyceraldehyde 3 phosphate lyase, EC 4.1.2.13
   D-Fructose 1-phosphate ⇌ Dihydroxyacetone phosphate + D-Glyceraldehyde  (cytosol)
   Genes: WP_011713263.1 or WP_011714771.1

2. Mannose 1 phosphate guanylyltransferase, EC 2.7.7.13
   GTP + H+ + D-Mannose 1-phosphate → GDP-D-mannose + Diphosphate  (cytosol)
   Genes: WP_011712252.1 or WP_011712300.1

3. D sorbitol dehydrogenase  D fructose producing, EC 1.1.1.15
   NAD+ + D-Sorbitol → D-Fructose + H+ + NADH  (cytosol)
   Genes: WP_011715079.1